Tetrahydrofolate interconversion in Faecalicatena orotica

Class: One-carbon metabolism. Proteins placed by automatic annotation (unreviewed entries).

Member: glycine hydroxymethyltransferase (EC 2.1.2.1). Genes: glyA (A8806_115106, A0A2Y9BKD1)
  (6R)-5,10-methylene-5,6,7,8-tetrahydrofolate + glycine + H2O = (6S)-5,6,7,8-tetrahydrofolate + L-serine [RHEA:15481]
Member: methylenetetrahydrofolate reductase (NADH) (EC 1.5.1.54); methylenetetrahydrofolate reductase [NAD(P)H] (EC 1.5.1.20). Genes: A8806_10343 (A0A2Y9BBC9), A8806_101175 (A0A2Y9C440)
  (6S)-5-methyl-5,6,7,8-tetrahydrofolate + NAD(+) = (6R)-5,10-methylene-5,6,7,8-tetrahydrofolate + NADH + H(+) [RHEA:19821]
Member: formate--tetrahydrofolate ligase (EC 6.3.4.3). Genes: fhs (A8806_103199, A0A2Y9BBS8)
  (6S)-5,6,7,8-tetrahydrofolate + formate + ATP = (6R)-10-formyltetrahydrofolate + ADP + phosphate [RHEA:20221]
Member: methylenetetrahydrofolate dehydrogenase (NADP(+)) (EC 1.5.1.5); methenyltetrahydrofolate cyclohydrolase (EC 3.5.4.9). Genes: folD (A8806_103198, A0A2Y9BBK1)
  (6R)-5,10-methylene-5,6,7,8-tetrahydrofolate + NADP(+) = (6R)-5,10-methenyltetrahydrofolate + NADPH [RHEA:22812]
  (6R)-5,10-methenyltetrahydrofolate + H2O = (6R)-10-formyltetrahydrofolate + H(+) [RHEA:23700]
